Organism: Brassica napus
Source: MapMan bin assignment (PLAZA 5.0)

Genes assigned to this bin (19):
C03p39960, A02p15730, C01p18230, A02p03120, C02p51630, A08p16160, C03p84690, C02p07840, A10p23350, A09p24530, C09p61490, A02p33510, C02p26180, BNapus_Darmor_BZH_scaffold_113p00170, A01p14730, C09p31440, C07p34030, A03p32830, A06p43000

MapMan bin: Cytoskeleton organisation > microtubular network > microtubule dynamics > microtubule (MT) plus-end-tracking > MT plus-end-tracking protein (SPR1)
Identifier: 20.1.5.1.3
Parent bin: Cytoskeleton organisation > microtubular network > microtubule dynamics > microtubule (MT) plus-end-tracking
